A KEGG organism pathway
Organism: Pyricularia oryzae (Eukaryotes > Fungi > Ascomycetes > Sordariomycetes)
The steps and any description are KEGG's general ones. This genome's genes are matched to them by orthology.

Reaction sequence 1
(1) UDP => dUDP. dUDP + Thioredoxin disulfide + H2O <=> Thioredoxin + UDP (R02018, EC 1.17.4.1). Catalysed by ribonucleoside-diphosphate reductase subunit M1: MGG_07000; ribonucleoside-diphosphate reductase subunit M2: MGG_06408.
(2) dUDP <=> dUTP. ATP + dUDP <=> ADP + dUTP (R02331, EC 2.7.4.6). Catalysed by nucleoside-diphosphate kinase: MGG_08622.
(3) dUTP => dUMP. dUTP + H2O <=> dUMP + Diphosphate (R02100, EC 3.6.1.23). Catalysed by dUTP diphosphatase: MGG_17439.
(4) dUMP => dTMP. dUMP + 5,10-Methylenetetrahydrofolate <=> Dihydrofolate + dTMP (R02101, EC 2.1.1.45). Catalysed by thymidylate synthase: MGG_04458.
(5) dTMP => dTDP. ATP + dTMP <=> ADP + dTDP (R02094, EC 2.7.4.9). Catalysed by dTMP kinase: MGG_09457.
(6) dTDP <=> dTTP. ATP + dTDP <=> ADP + dTTP (R02093, EC 2.7.4.6). Catalysed by nucleoside-diphosphate kinase: MGG_08622.

Reaction sequence 2
(1) UMP <=> UDP. ATP + UMP <=> ADP + UDP (R00158, EC 2.7.4.14). Catalysed by UMP-CMP kinase: MGG_01594.
(2) UDP <=> UTP. ATP + UDP <=> ADP + UTP (R00156, EC 2.7.4.6). Catalysed by nucleoside-diphosphate kinase: MGG_08622.
(3) UTP => CTP. ATP + UTP + Ammonia <=> ADP + Orthophosphate + CTP (R00571, EC 6.3.4.2). Catalysed by CTP synthase: MGG_07545. Alternatively: ATP + UTP + L-Glutamine + H2O <=> ADP + Orthophosphate + CTP + L-Glutamate (R00573, EC 6.3.4.2). Catalysed by CTP synthase: MGG_07545.
(4) CTP <=> CDP. ATP + CDP <=> ADP + CTP (R00570, EC 2.7.4.6). Catalysed by nucleoside-diphosphate kinase: MGG_08622.

Reaction sequence 3
(1) ADP => dADP. dADP + Thioredoxin disulfide + H2O <=> Thioredoxin + ADP (R02017, EC 1.17.4.1). Catalysed by ribonucleoside-diphosphate reductase subunit M1: MGG_07000; ribonucleoside-diphosphate reductase subunit M2: MGG_06408.
(2) dADP => dATP. ATP + dADP <=> ADP + dATP (R01137, EC 2.7.4.6). Catalysed by nucleoside-diphosphate kinase: MGG_08622.
(3) New starting compound: GDP => dGDP. dGDP + Thioredoxin disulfide + H2O <=> GDP + Thioredoxin (R02019, EC 1.17.4.1). Catalysed by ribonucleoside-diphosphate reductase subunit M1: MGG_07000; ribonucleoside-diphosphate reductase subunit M2: MGG_06408.
(4) dGDP => dGTP. ATP + dGDP <=> ADP + dGTP (R01857, EC 2.7.4.6). Catalysed by nucleoside-diphosphate kinase: MGG_08622.
(5) New starting compound: CDP => dCDP. dCDP + Thioredoxin disulfide + H2O <=> Thioredoxin + CDP (R02024, EC 1.17.4.1). Catalysed by ribonucleoside-diphosphate reductase subunit M1: MGG_07000; ribonucleoside-diphosphate reductase subunit M2: MGG_06408.
(6) dCDP <=> dCTP. ATP + dCDP <=> ADP + dCTP (R02326, EC 2.7.4.6). Catalysed by nucleoside-diphosphate kinase: MGG_08622.
(7) New starting compound: UDP => dUDP. Reaction R02018 (MGG_07000, MGG_06408), as in step 1 of reaction sequence 1.
(8) dUDP <=> dUTP. Reaction R02331 (MGG_08622), as in step 2 of reaction sequence 1.

Reaction sequence 4
(1) L-Glutamine => Carbamoyl phosphate. 2 ATP + L-Glutamine + HCO3- + H2O <=> 2 ADP + Orthophosphate + L-Glutamate + Carbamoyl phosphate (R00575, EC 6.3.5.5). Catalysed by carbamoyl-phosphate synthase large subunit: MGG_04503; carbamoyl-phosphate synthase small subunit: MGG_01743; carbamoyl-phosphate synthase / aspartate carbamoyltransferase: MGG_01537.
(2) Carbamoyl phosphate => N-Carbamoyl-L-aspartate. Carbamoyl phosphate + L-Aspartate <=> Orthophosphate + N-Carbamoyl-L-aspartate (R01397, EC 2.1.3.2). Catalysed by carbamoyl-phosphate synthase / aspartate carbamoyltransferase: MGG_01537.
(3) N-Carbamoyl-L-aspartate <=> (S)-Dihydroorotate. (S)-Dihydroorotate + H2O <=> N-Carbamoyl-L-aspartate (R01993, EC 3.5.2.3). Catalysed by dihydroorotase: MGG_12634.
(4) (S)-Dihydroorotate <=> Orotate. (S)-Dihydroorotate + Fumarate <=> Orotate + Succinate (R01867, EC 1.3.98.1). Catalysed by dihydroorotate dehydrogenase (fumarate): MGG_07263. Alternatively: (S)-Dihydroorotate + Quinone <=> Orotate + Hydroquinone (R01868, EC 1.3.5.2). Catalysed by dihydroorotate dehydrogenase: MGG_08814.
(5) Orotate + 5-Phospho-alpha-D-ribose 1-diphosphate <=> Orotidine 5'-phosphate. Orotidine 5'-phosphate + Diphosphate <=> Orotate + 5-Phospho-alpha-D-ribose 1-diphosphate (R01870, EC 2.4.2.10). Catalysed by orotate phosphoribosyltransferase: MGG_07135; uridine monophosphate synthetase: MGG_12098.
(6) Orotidine 5'-phosphate => UMP. Orotidine 5'-phosphate <=> UMP + CO2 (R00965, EC 4.1.1.23). Catalysed by uridine monophosphate synthetase: MGG_12098.

Further reactions
- 3-Oxopropanoate => 3-Hydroxypropanoate. 3-Hydroxypropanoate + NADP+ <=> 3-Oxopropanoate + NADPH + H+ (R09289, EC 1.1.1.-). Catalysed by 3-hydroxy acid dehydrogenase / malonic semialdehyde reductase: MGG_07076.
- Uracil => UMP. UMP + Diphosphate <=> Uracil + 5-Phospho-alpha-D-ribose 1-diphosphate (R00966, EC 2.4.2.9). Catalysed by uracil phosphoribosyltransferase: MGG_05252, MGG_06915.
- Uridine => UMP. ATP + Uridine <=> ADP + UMP (R00964, EC 2.7.1.48). Catalysed by uridine kinase: MGG_12159.
- Uracil <=> Pseudouridine 5'-phosphate. Uracil + D-Ribose 5-phosphate <=> Pseudouridine 5'-phosphate + H2O (R01055, EC 4.2.1.70). Catalysed by pseudouridylate synthase / pseudouridine kinase: MGG_14801.
- Uridine => UMP. UTP + Uridine <=> UDP + UMP (R00967). Catalysed by uridine kinase: MGG_12159.
- Uridine => UMP. GTP + Uridine <=> GDP + UMP (R00968, EC 2.7.1.48). Catalysed by uridine kinase: MGG_12159.
- Uridine => UMP. ITP + Uridine <=> IDP + UMP (R00970). Catalysed by uridine kinase: MGG_12159.
- Uridine => Uracil. Uridine + H2O <=> Uracil + D-Ribose (R01080, EC 3.2.2.3). Catalysed by uridine nucleosidase: MGG_05660.
- Uridine => UMP. dGTP + Uridine <=> dGDP + UMP (R01880). Catalysed by uridine kinase: MGG_12159.
- Uridine => UMP. dTTP + Uridine <=> dTDP + UMP (R02097). Catalysed by uridine kinase: MGG_12159.
- Uridine => UMP. dCTP + Uridine <=> dCDP + UMP (R02327). Catalysed by uridine kinase: MGG_12159.
- Uridine => UMP. dUTP + Uridine <=> dUDP + UMP (R02332). Catalysed by uridine kinase: MGG_12159.
- UDP => UMP. UDP + H2O <=> UMP + Orthophosphate (R00155, EC 3.6.1.5). Catalysed by Golgi apyrase: MGG_07077.
- dUMP => dUDP. ATP + dUMP <=> ADP + dUDP (R02098, EC 2.7.4.9). Catalysed by dTMP kinase: MGG_09457.
- dUMP => Deoxyuridine. dUMP + H2O <=> Deoxyuridine + Orthophosphate (R02102, EC 3.1.3.89). Catalysed by 5'-deoxynucleotidase: MGG_08021.
- dTMP => Thymidine. dTMP + H2O <=> Thymidine + Orthophosphate (R01569, EC 3.1.3.89). Catalysed by 5'-deoxynucleotidase: MGG_08021.
- dTDP => dTMP. dTDP + H2O <=> dTMP + Orthophosphate (R02092, EC 3.6.1.5). Catalysed by Golgi apyrase: MGG_07077.
- dTTP => dTDP. dTTP + H2O <=> dTDP + Orthophosphate (R02095, EC 3.6.1.5). Catalysed by Golgi apyrase: MGG_07077.
- dTTP => dTMP. dTTP + H2O <=> dTMP + Diphosphate (R11323, EC 3.6.1.-). Catalysed by nucleoside triphosphate pyrophosphatase: MGG_15670.
- UTP => UDP. UTP + H2O <=> UDP + Orthophosphate (R00159, EC 3.6.1.5). Catalysed by Golgi apyrase: MGG_07077.
- UTP => UMP. UTP + H2O <=> UMP + Diphosphate (R00662, EC 3.6.1.-). Catalysed by nucleoside triphosphate pyrophosphatase: MGG_15670.
- CTP => CMP. CTP + H2O <=> CMP + Diphosphate (R00515, EC 3.6.1.-). Catalysed by nucleoside triphosphate pyrophosphatase: MGG_15670.
- Cytidine => CMP. ATP + Cytidine <=> ADP + CMP (R00513, EC 2.7.1.48). Catalysed by uridine kinase: MGG_12159.
- Cytidine => CMP. UTP + Cytidine <=> UDP + CMP (R00516). Catalysed by uridine kinase: MGG_12159.
- CMP <=> CDP. ATP + CMP <=> ADP + CDP (R00512, EC 2.7.4.14). Catalysed by UMP-CMP kinase: MGG_01594.
- CDP => CMP. CDP + H2O <=> CMP + Orthophosphate (R00514, EC 3.6.1.5). Catalysed by Golgi apyrase: MGG_07077.
- dCMP => dUMP. dCMP + H2O <=> dUMP + Ammonia (R01663, EC 3.5.4.12). Catalysed by dCMP deaminase: MGG_07298.
- dCMP => Deoxycytidine. dCMP + H2O <=> Deoxycytidine + Orthophosphate (R01664, EC 3.1.3.89). Catalysed by 5'-deoxynucleotidase: MGG_08021.
- dCMP <=> dCDP. ATP + dCMP <=> ADP + dCDP (R01665, EC 2.7.4.14). Catalysed by UMP-CMP kinase: MGG_01594.
- 2'-Deoxy-5-hydroxymethylcytidine-5'-diphosphate => 2'-Deoxy-5-hydroxymethylcytidine-5'-triphosphate. 2'-Deoxy-5-hydroxymethylcytidine-5'-diphosphate + ATP <=> 2'-Deoxy-5-hydroxymethylcytidine-5'-triphosphate + ADP (R00139, EC 2.7.4.6). Catalysed by nucleoside-diphosphate kinase: MGG_08622.
- Deoxycytidine => Deoxyuridine. Deoxycytidine + H2O <=> Deoxyuridine + Ammonia (R02485, EC 3.5.4.5). Catalysed by cytidine deaminase: MGG_14549.
- Cytidine => CMP. GTP + Cytidine <=> GDP + CMP (R00517, EC 2.7.1.48). Catalysed by uridine kinase: MGG_12159.
- Cytidine => CMP. dATP + Cytidine <=> dADP + CMP (R01548). Catalysed by uridine kinase: MGG_12159.
- Cytidine => Uridine. Cytidine + H2O <=> Uridine + Ammonia (R01878, EC 3.5.4.5). Catalysed by cytidine deaminase: MGG_14549.
- Cytidine => CMP. dGTP + Cytidine <=> dGDP + CMP (R02091). Catalysed by uridine kinase: MGG_12159.
- Cytidine => CMP. dCTP + Cytidine <=> dCDP + CMP (R02371). Catalysed by uridine kinase: MGG_12159.
- Cytidine => CMP. dUTP + Cytidine <=> dUDP + CMP (R02372). Catalysed by uridine kinase: MGG_12159.
- CTP => CDP. CTP + H2O <=> CDP + Orthophosphate (R00569, EC 3.6.1.5). Catalysed by Golgi apyrase: MGG_07077.
- Pseudouridine => Pseudouridine 5'-phosphate. ATP + Pseudouridine <=> ADP + Pseudouridine 5'-phosphate (R03315, EC 2.7.1.83). Catalysed by pseudouridylate synthase / pseudouridine kinase: MGG_14801.

Compounds on the reference map, across all species
UDP; DNA; RNA; CMP; CTP; L-Glutamine; UTP; Urea; beta-Alanine; UMP; Uracil; CDP; 5-Phospho-alpha-D-ribose 1-diphosphate; Carbamoyl phosphate; Thymine; Thymidine; 3-Oxopropanoate; dCMP; Orotate; Uridine; (S)-Dihydroorotate; dTDP; dTMP; dUMP; Cytosine; Malonate; 5,6-Dihydrouracil; N-Carbamoyl-L-aspartate; dCTP; dTTP; dUTP; Cytidine; Deoxyuridine; 2-Deoxy-D-ribose 1-phosphate; dCDP; Barbiturate; Deoxycytidine; 3',5'-Cyclic CMP; 3-Hydroxypropanoate; Orotidine 5'-phosphate; Pseudouridine 5'-phosphate; (R)-3-Amino-2-methylpropanoate; dUDP; 3'-UMP; Carbamate; Pseudouridine; Methylmalonate; 2',3'-Cyclic CMP; 2',3'-Cyclic UMP; 5-Methylcytosine; 3-Ureidopropionate; 5-Hydroxymethyldeoxycytidylate; 5-Methylbarbiturate; 3'-CMP; P1,P4-Bis(5'-uridyl) tetraphosphate; 2'-Deoxy-5-hydroxymethylcytidine-5'-diphosphate; 2'-Deoxy-5-hydroxymethylcytidine-5'-triphosphate; 3-Oxo-3-ureidopropanoate; (Z)-3-Ureidoacrylate peracid; (Z)-3-Peroxyaminoacrylate; Aminoacrylate; Ureidoacrylate; 3-Oxo-3-ureidoisobutyrate; (R)-5,6-Dihydrothymine; (R)-3-Ureidoisobutyrate; 3',5'-Cyclic UMP

Name of this pathway: Pyrimidine metabolism - Pyricularia oryzae
KEGG pathway mgr00240
Class: Metabolism > Nucleotide metabolism

Modules complete in this genome
- Pyrimidine ribonucleotide biosynthesis, UMP => UDP/UTP,CDP/CTP (M00052)
- Deoxyribonucleotide biosynthesis, ADP/GDP/CDP/UDP => dATP/dGTP/dCTP/dUTP (M00053)
- Pyrimidine deoxyribonucleotide biosynthesis, UDP => dTTP (M00938)

Related pathways
- Pentose phosphate pathway; Arginine biosynthesis; Alanine, aspartate and glutamate metabolism; Valine, leucine and isoleucine degradation; beta-Alanine metabolism
